A KEGG organism pathway
Organism: Alicyclobacillus dauci (Prokaryotes > Bacteria > Bacilli > Alicyclobacillus)
Genes are placed on KEGG's reference pathway by orthology. The organism may not use every step.

Interactions and regulation (reference wiring, genes placed by orthology)
Key: -> activation, -| inhibition, => induced expression, =| repressed expression, --- binding, -+- dissociation, ..> indirect effect, -/- lost interaction, ... state change.
Orthophosphate is linked to the complex of pstB + pstA + pstC + pstS (relation type not given)
Molybdate/Tungstate is linked to NZD86_06715 [wtpB] (relation type not given)
Fe3+ is linked to NZD86_19105 [afuC] (relation type not given)
2-Aminoethylphosphonate is linked to the complex of NZD86_18010 [phnT] + phnS (relation type not given)
L-Arginine/L-Lysine/L-Histidine is linked to the complex of NZD86_21680 [artP] + NZD86_21675 [artQ] + NZD86_21670 [artR] (relation type not given)
Maltose/Maltodextrin is linked to ugpC/NZD86_10445 [msmX]/NZD86_10450 [msmX] (relation type not given)
Betaine/Choline/L-Proline is linked to the complex of NZD86_20245 [proV] + NZD86_20240 [proW] (relation type not given)
Betaine/Choline/L-Proline is linked to the complex of NZD86_19000 [opuA] + NZD86_18995 [opuBD] + NZD86_18990 [opuC] (relation type not given)
Galactose oligosaccharide/Cyclomaltodextrin/Maltodextrin is linked to ugpC/NZD86_10445 [msmX]/NZD86_10450 [msmX] (relation type not given)
L-Valine/L-Leucine/L-Isoleucine is linked to the complex of NZD86_16020 [livF]/NZD86_18290 [livF]/NZD86_18405 [livF] + NZD86_16025 [livG]/NZD86_18295 [livG]/NZD86_18410 [livG] + NZD86_18280 [livM] + NZD86_16035 [livH]/NZD86_18285 [livH] + NZD86_18300 [livK] (relation type not given)
Melibiose/Raffinose/Isomaltotriose is linked to the complex of ugpC/NZD86_10445 [msmX]/NZD86_10450 [msmX] + NZD86_13170 [msmG] + NZD86_00290 [msmF]/NZD86_13175 [msmF] + NZD86_13180 [msmE] (relation type not given)
Mannitol/D-Sorbitol is linked to ugpC/NZD86_10445 [msmX]/NZD86_10450 [msmX] (relation type not given)
D-Methionine is linked to the complex of NZD86_01400 [metN] + NZD86_01395 [metI] + NZD86_01405 [metQ] (relation type not given)
Sucrose/Maltose/alpha,alpha-Trehalose is linked to ugpC/NZD86_10445 [msmX]/NZD86_10450 [msmX] (relation type not given)
Oligopeptide is linked to the complex of NZD86_14950 [oppF]/NZD86_21070 [oppF] + NZD86_21075 [oppD] + NZD86_14960 [oppC] + NZD86_14965 [oppB] + NZD86_21065 [oppA] (relation type not given)
Dipeptide is linked to the complex of NZD86_21080 [dppC] + NZD86_21085 [dppB1] (relation type not given)
alpha,alpha-Trehalose/Maltose is linked to NZD86_06750 [thuG] (relation type not given)
Cellobiose is linked to ugpC/NZD86_10445 [msmX]/NZD86_10450 [msmX] (relation type not given)
alpha-1,5-L-Arabinobiose/alpha-1,5-L-Arabinotriose/alpha-1,5-L-Arabinotetraose is linked to ugpC/NZD86_10445 [msmX]/NZD86_10450 [msmX] (relation type not given)
Chitobiose is linked to ugpC/NZD86_10445 [msmX]/NZD86_10450 [msmX] (relation type not given)
D-Glucose/D-Mannose is linked to ugpC/NZD86_10445 [msmX]/NZD86_10450 [msmX] (relation type not given)
Adenosine/Inosine/Uridine is linked to the complex of NZD86_18200 [bmpA] + NZD86_21390 [nupC] + NZD86_21380 [nupA] + NZD86_21385 [nupB] (relation type not given)
D-Xylose is linked to the complex of NZD86_01470 [xylG] + NZD86_01475 [xylH] + NZD86_01465 [xylF] (relation type not given)
sn-Glycerol 3-phosphate is linked to the complex of NZD86_03410 [ugpE] + NZD86_03405 [ugpA] + NZD86_03400 [ugpB] (relation type not given)
myo-Inositol is linked to NZD86_19375 [inositol transport system ATP-binding protein]/NZD86_23690 [inositol transport system ATP-binding protein] (relation type not given)

Genes
NZD86_06715: ABC transporter permease subunit [K15496]
NZD86_19105: ABC transporter ATP-binding protein [K02010; EC 7.2.2.7]
phnS (NZD86_18015): 2-aminoethylphosphonate ABC transporter substrate-binding protein [K11081]
NZD86_18010: ABC transporter ATP-binding protein [K11084]
NZD86_20240: proline/glycine betaine ABC transporter permease [K02001]
NZD86_20245: glycine betaine/L-proline ABC transporter ATP-binding protein [K02000; EC 7.6.2.9]
NZD86_18990: glycine/betaine ABC transporter substrate-binding protein [K05845]
NZD86_18995: ABC transporter permease [K05846]
NZD86_19000: betaine/proline/choline family ABC transporter ATP-binding protein [K05847; EC 7.6.2.9]
ugpC (NZD86_07935): sn-glycerol-3-phosphate ABC transporter ATP-binding protein UgpC [K10112; EC 7.5.2.-]
NZD86_10445: ABC transporter ATP-binding protein [K10112; EC 7.5.2.-]
NZD86_10450: ABC transporter ATP-binding protein [K10112; EC 7.5.2.-]
NZD86_13180: extracellular solute-binding protein [K10117]
NZD86_00290: sugar ABC transporter permease [K10118]
NZD86_13175: sugar ABC transporter permease [K10118]
NZD86_13170: carbohydrate ABC transporter permease [K10119]
NZD86_06750: carbohydrate ABC transporter permease [K10238]
NZD86_18200: BMP family ABC transporter substrate-binding protein [K07335]
NZD86_21385: ABC transporter permease [K23535]
NZD86_21390: ABC transporter permease [K23536]
NZD86_21380: ABC transporter ATP-binding protein [K23537]
NZD86_01465: sugar ABC transporter substrate-binding protein [K10543]
NZD86_01475: ABC transporter permease [K10544]
NZD86_01470: ATP-binding cassette domain-containing protein [K10545; EC 7.5.2.10]
NZD86_19375: sugar ABC transporter ATP-binding protein [K17215]
NZD86_23690: sugar ABC transporter ATP-binding protein [K17215]
NZD86_03400: ABC transporter substrate-binding protein [K05813]
NZD86_03405: sugar ABC transporter permease [K05814]
NZD86_03410: carbohydrate ABC transporter permease [K05815]
pstS (NZD86_10110): phosphate ABC transporter substrate-binding protein PstS [K02040]
pstS (NZD86_20025): phosphate ABC transporter substrate-binding protein PstS [K02040]
pstC (NZD86_10115): phosphate ABC transporter permease subunit PstC [K02037]
pstA (NZD86_10120): phosphate ABC transporter permease PstA [K02038]
pstB (NZD86_10165): phosphate ABC transporter ATP-binding protein PstB [K02036; EC 7.3.2.1]
NZD86_21680: transporter substrate-binding domain-containing protein [K23059]
NZD86_21675: amino acid ABC transporter permease [K17077]
NZD86_21670: amino acid ABC transporter ATP-binding protein [K23060; EC 7.4.2.1]
NZD86_18300: substrate-binding domain-containing protein [K01999]
NZD86_16035: branched-chain amino acid ABC transporter permease [K01997]
NZD86_18285: branched-chain amino acid ABC transporter permease [K01997]
NZD86_18280: branched-chain amino acid ABC transporter permease [K01998]
NZD86_16025: ABC transporter ATP-binding protein [K01995]
NZD86_18295: ABC transporter ATP-binding protein [K01995]
NZD86_18410: ABC transporter ATP-binding protein [K01995]
NZD86_16020: ABC transporter ATP-binding protein [K01996]
NZD86_18290: ABC transporter ATP-binding protein [K01996]
NZD86_18405: ABC transporter ATP-binding protein [K01996]
NZD86_01405: MetQ/NlpA family ABC transporter substrate-binding protein [K02073]
NZD86_01395: ABC transporter permease [K02072]
NZD86_01400: ATP-binding cassette domain-containing protein [K02071]
NZD86_21065: peptide ABC transporter substrate-binding protein [K15580]
NZD86_14965: ABC transporter permease [K15581]
NZD86_14960: ABC transporter permease [K15582]
NZD86_21075: ABC transporter ATP-binding protein [K15583]
NZD86_14950: ATP-binding cassette domain-containing protein [K10823]
NZD86_21070: dipeptide ABC transporter ATP-binding protein [K10823]
NZD86_21085: ABC transporter permease [K16200]
NZD86_21080: ABC transporter permease [K16201]
ftsX (NZD86_20770): permease-like cell division protein FtsX [K09811]
ftsE (NZD86_20775): cell division ATP-binding protein FtsE [K09812]
NZD86_06250: ABC transporter ATP-binding protein/permease [K18889]
NZD86_06375: ABC transporter ATP-binding protein/permease [K18889]
NZD86_20220: ABC transporter transmembrane domain-containing protein [K18889]
NZD86_06255: ABC transporter ATP-binding protein/permease [K18890]
NZD86_06380: ABC transporter ATP-binding protein/permease [K18890]
NZD86_20225: ABC transporter transmembrane domain-containing protein [K18890]
NZD86_04330: ABC transporter ATP-binding protein/permease [K18887]
NZD86_04335: ABC transporter ATP-binding protein/permease [K18888]

This pathway is ABC transporters - Alicyclobacillus dauci.
KEGG pathway adau02010
Class: Environmental Information Processing > Membrane transport

The ATP-binding cassette (ABC) transporters form one of the largest known protein families, and are widespread in bacteria, archaea, and eukaryotes. They couple ATP hydrolysis to active transport of a wide variety of substrates such as ions, sugars, lipids, sterols, peptides, proteins, and drugs. The structure of a prokaryotic ABC transporter usually consists of three components; typically two integral membrane proteins each having six transmembrane segments, two peripheral proteins that bind and hydrolyze ATP, and a periplasmic (or lipoprotein) substrate-binding protein. Many of the genes for the three components form operons as in fact observed in many bacterial and archaeal genomes. On the other hand, in a typical eukaryotic ABC transporter, the membrane spanning protein and the ATP-binding protein are fused, forming a multi-domain protein with the membrane-spanning domain (MSD) and the nucleotide-binding domain (NBD).
